Complex: Predicted complex ANK3-MAPK8IP2-MAPK8IP3-RAPGEF5
Organism: Homo sapiens
Complex Portal accession: CPX-18687

Components:
ANK3 (Ankyrin-3, UniProt Q12955)
MAPK8IP2 (C-Jun-amino-terminal kinase-interacting protein 2, UniProt Q13387)
RAPGEF5 (Rap guanine nucleotide exchange factor 5, UniProt Q92565)
MAPK8IP3 (C-Jun-amino-terminal kinase-interacting protein 3, UniProt Q9UPT6)

hu.MAP: huMAP3_00675.1
Evidence: machine learning method evidence used in automatic assertion (ECO:0008004)